Organism: Arabidopsis thaliana
Source: MapMan bin assignment (PLAZA 5.0)

A1 (16):
- PLA-I{beta]2 (alpha/beta-Hydrolases superfamily protein)
- DLAH (alpha/beta-Hydrolases superfamily protein)
- AT2G31690 (alpha/beta-Hydrolases superfamily protein)
- DAD1 (alpha/beta-Hydrolases superfamily protein)
- DSEL (alpha/beta-Hydrolases superfamily protein)
- AT2G30550 (alpha/beta-Hydrolases superfamily protein)
- AT3G61680 (alpha/beta-Hydrolases superfamily protein)
- AT2G42690 (alpha/beta-Hydrolases superfamily protein)
- PLA-I{gamma}1 (alpha/beta-Hydrolases superfamily protein)
- AT3G62590 (alpha/beta-Hydrolases superfamily protein)
- AT1G02660 (alpha/beta-Hydrolases superfamily protein)
- AT1G06250 (alpha/beta-Hydrolases superfamily protein)
- AT1G51440 (alpha/beta-Hydrolases superfamily protein)
- AT2G31100 (alpha/beta-Hydrolases superfamily protein)
- DGL (alpha/beta-Hydrolases superfamily protein)
- SGR2 (shoot gravitropism 2 (SGR2))

A2 (14):
- PLA2A (phospholipase A 2A)
- PLP8 (PATATIN-like protein 8)
- AT1G61850 (phospholipase A I-like protein)
- PLP1 (Acyl transferase/acyl hydrolase/lysophospholipase superfamily protein)
- PLP6 (PATATIN-like protein 6)
- PLA2-ALPHA (Phospholipase A2 family protein)
- PLP5 (PATATIN-like protein 5)
- PLP9 (PATATIN-like protein 9)
- PLA2-BETA (phospholipase A2-beta)
- PLP4 (PATATIN-like protein 4)
- pPLAIIIbeta (patatin-like protein 6)
- PLA2-DELTA (Phospholipase A2 family protein)
- AT5G43590 (Acyl transferase/acyl hydrolase/lysophospholipase superfamily protein)
- PLA2-GAMMA (Phospholipase A2 family protein)

C (6):
- NPC5 (non-specific phospholipase C5)
- NPC4 (non-specific phospholipase C4)
- NPC6 (non-specific phospholipase C6)
- NPC2 (non-specific phospholipase C2)
- NPC3 (non-specific phospholipase C3)
- NPC1 (non-specific phospholipase C1)

D (12):
PLDALPHA1, PLDALPHA2, PLDALPHA3, PLDBETA1, PLDBETA2, PLDDELTA, PLDEPSILON, PLDGAMMA1, PLDGAMMA2, PLDGAMMA3, PLDP1, PLDP2

MapMan bin: Lipid metabolism > lipid degradation > phospholipase activities
Identifier: 5.7.2
Parent bin: Lipid metabolism > lipid degradation
Child terms with annotated genes: Lipid metabolism > lipid degradation > phospholipase activities > phospholipase A1 activities (16); Lipid metabolism > lipid degradation > phospholipase activities > phospholipase A2 activities (14); Lipid metabolism > lipid degradation > phospholipase activities > phospholipase C activities (6); Lipid metabolism > lipid degradation > phospholipase activities > phospholipase D activities (12)
